Pentose phosphate pathway in Thalassospira xianhensis MCCC 1A02616

Class: Carbohydrate degradation. Proteins placed by automatic annotation (unreviewed entries).

Sub-pathway: D-glyceraldehyde 3-phosphate and beta-D-fructose 6-phosphate from D-ribose 5-phosphate and D-xylulose 5-phosphate (non-oxidative stage)
Step 2 of 3: transaldolase (EC 2.2.1.2). Genes: tal (TH5_14675, A0A367UB81)
  D-sedoheptulose 7-phosphate + D-glyceraldehyde 3-phosphate = D-erythrose 4-phosphate + beta-D-fructose 6-phosphate [RHEA:17053]

Sub-pathway: D-ribulose 5-phosphate from D-glucose 6-phosphate (oxidative stage)
Step 1 of 3: glucose-6-phosphate dehydrogenase (NADP(+)) (EC 1.1.1.49); glucose-6-phosphate dehydrogenase [NAD(P)(+)] (EC 1.1.1.363). Genes: zwf (TH5_07120, A0A367UHM8)
  D-glucose 6-phosphate + NADP(+) = 6-phospho-D-glucono-1,5-lactone + NADPH + H(+) [RHEA:15841]
Step 2 of 3: 6-phosphogluconolactonase (EC 3.1.1.31). Genes: pgl (TH5_07115, A0A367UEX4)
  6-phospho-D-glucono-1,5-lactone + H2O = 6-phospho-D-gluconate + H(+) [RHEA:12556]
